# Vesicle trafficking > Golgi-ER retrograde trafficking > vesicle tethering > DSL1 tethering complex > component MIP2

Organism: Zostera marina
Source: MapMan bin assignment (PLAZA 5.0)

Genes assigned to this bin (1):
- Zosma04g06270

Identifier: 22.2.3.2.3
Parent bin: Vesicle trafficking > Golgi-ER retrograde trafficking > vesicle tethering > DSL1 tethering complex
